MapMan bin: RNA processing > pre-mRNA splicing > U12-type-intron-specific minor spliceosome
Species: Vaccinium macrocarpon
Database: MapMan bin assignment (PLAZA 5.0)
Identifier: 16.2.4
Parent bin: RNA processing > pre-mRNA splicing
Child terms with annotated genes: RNA processing > pre-mRNA splicing > U12-type-intron-specific minor spliceosome > U11 small nuclear ribonucleoprotein particle (snRNP) (5); RNA processing > pre-mRNA splicing > U12-type-intron-specific minor spliceosome > U11/U12 small nuclear ribonucleoprotein particle (snRNP) (5); RNA processing > pre-mRNA splicing > U12-type-intron-specific minor spliceosome > splicing factor (RGH3) (1); RNA processing > pre-mRNA splicing > U12-type-intron-specific minor spliceosome > splicing factor (RBM48) (1)

RNA processing > pre-mRNA splicing > U12-type-intron-specific minor spliceosome > U11 small nuclear ribonucleoprotein particle (snRNP) (5):
vmacro15642 vmacro20884 vmacro13220 vmacro22850 vmacro10365

RNA processing > pre-mRNA splicing > U12-type-intron-specific minor spliceosome > U11/U12 small nuclear ribonucleoprotein particle (snRNP) (5):
vmacro04384, vmacro04833, vmacro10250, vmacro12472, vmacro19770

RNA processing > pre-mRNA splicing > U12-type-intron-specific minor spliceosome > splicing factor (RGH3) (1):
- vmacro19831

RNA processing > pre-mRNA splicing > U12-type-intron-specific minor spliceosome > splicing factor (RBM48) (1):
- vmacro01156
